Ribosome - Pseudomonas anuradhapurensis
KEGG pathway panh03010
Organism: Pseudomonas anuradhapurensis (Prokaryotes > Bacteria > other Gammaproteobacteria > Pseudomonas)
Derived from the reference map by orthology, which does not show that the pathway is active here.
Class: Genetic Information Processing > Translation

Genes
* rpsA (HU763_007095): 30S ribosomal protein S1 [K02945]
* rpsB (HU763_005830): 30S ribosomal protein S2 [K02967]
* rpsC (HU763_002280): 30S ribosomal protein S3 [K02982]
* rpsD (HU763_002370): 30S ribosomal protein S4 [K02986]
* rpsE (HU763_002335): 30S ribosomal protein S5 [K02988]
* rpsF (HU763_021850): 30S ribosomal protein S6 [K02990]
* rpsG (HU763_002230): 30S ribosomal protein S7 [K02992]
* rpsH (HU763_002320): 30S ribosomal protein S8 [K02994]
* rpsI (HU763_020180): 30S ribosomal protein S9 [K02996]
* rpsJ (HU763_002245): 30S ribosomal protein S10 [K02946]
* rpsK (HU763_002365): 30S ribosomal protein S11 [K02948]
* rpsL (HU763_002225): 30S ribosomal protein S12 [K02950]
* rpsM (HU763_002360): 30S ribosomal protein S13 [K02952]
* rpsN (HU763_002315): 30S ribosomal protein S14 [K02954]
* rpsO (HU763_021045): 30S ribosomal protein S15 [K02956]
* rpsP (HU763_005465): 30S ribosomal protein S16 [K02959]
* rpsQ (HU763_002295): 30S ribosomal protein S17 [K02961]
* rpsR (HU763_021845): 30S ribosomal protein S18 [K02963]
* rpsS (HU763_002270): 30S ribosomal protein S19 [K02965]
* rpsT (HU763_003180): 30S ribosomal protein S20 [K02968]
* rpsU (HU763_001885): 30S ribosomal protein S21 [K02970]
* rplA (HU763_002200): 50S ribosomal protein L1 [K02863]
* rplB (HU763_002265): 50S ribosomal protein L2 [K02886]
* rplC (HU763_002250): 50S ribosomal protein L3 [K02906]
* rplD (HU763_002255): 50S ribosomal protein L4 [K02926]
* rplE (HU763_002310): 50S ribosomal protein L5 [K02931]
* rplF (HU763_002325): 50S ribosomal protein L6 [K02933]
* rplL (HU763_002210): 50S ribosomal protein L7/L12 [K02935]
* rplI (HU763_021835): 50S ribosomal protein L9 [K02939]
* rplJ (HU763_002205): 50S ribosomal protein L10 [K02864]
* rplK (HU763_002195): 50S ribosomal protein L11 [K02867]
* rplM (HU763_020185): 50S ribosomal protein L13 [K02871]
* rplN (HU763_002300): 50S ribosomal protein L14 [K02874]
* rplO (HU763_002345): 50S ribosomal protein L15 [K02876]
* rplP (HU763_002285): 50S ribosomal protein L16 [K02878]
* rplQ (HU763_002380): 50S ribosomal protein L17 [K02879]
* rplR (HU763_002330): 50S ribosomal protein L18 [K02881]
* rplS (HU763_005480): 50S ribosomal protein L19 [K02884]
* rplT (HU763_014905): 50S ribosomal protein L20 [K02887]
* rplU (HU763_003615): 50S ribosomal protein L21 [K02888]
* rplV (HU763_002275): 50S ribosomal protein L22 [K02890]
* rplW (HU763_002260): 50S ribosomal protein L23 [K02892]
* rplX (HU763_002305): 50S ribosomal protein L24 [K02895]
* HU763_003875: 50S ribosomal protein L25/general stress protein Ctc [K02897]
* rpmA (HU763_003620): 50S ribosomal protein L27 [K02899]
* rpmB (HU763_023995): 50S ribosomal protein L28 [K02902]
* rpmC (HU763_002290): 50S ribosomal protein L29 [K02904]
* rpmD (HU763_002340): 50S ribosomal protein L30 [K02907]
* rpmE (HU763_022960): 50S ribosomal protein L31 [K02909]
* rpmF (HU763_007670): 50S ribosomal protein L32 [K02911]
* rpmG (HU763_023990): 50S ribosomal protein L33 [K02913]
* rpmH (HU763_024635): 50S ribosomal protein L34 [K02914]
* rpmI (HU763_014910): 50S ribosomal protein L35 [K02916]
* rpmJ (HU763_002355): 50S ribosomal protein L36 [K02919]
* HU763_003140: 16S ribosomal RNA [K01977]
* HU763_000615: 16S ribosomal RNA [K01977]
* HU763_000630: 16S ribosomal RNA [K01977]
* HU763_002120: 16S ribosomal RNA [K01977]
* HU763_018765: 16S ribosomal RNA [K01977]
* HU763_020880: 16S ribosomal RNA [K01977]
* HU763_009230: 16S ribosomal RNA [K01977]
* HU763_000620: 23S ribosomal RNA [K01980]
* HU763_009245: 23S ribosomal RNA [K01980]
* HU763_018750: 23S ribosomal RNA [K01980]
* HU763_020865: 23S ribosomal RNA [K01980]
* HU763_000645: 23S ribosomal RNA [K01980]
* HU763_002135: 23S ribosomal RNA [K01980]
* HU763_003155: 23S ribosomal RNA [K01980]
* rrf (HU763_000625): 5S ribosomal RNA [K01985]
* rrf (HU763_002140): 5S ribosomal RNA [K01985]
* rrf (HU763_000650): 5S ribosomal RNA [K01985]
* rrf (HU763_003160): 5S ribosomal RNA [K01985]
* rrf (HU763_009250): 5S ribosomal RNA [K01985]
* rrf (HU763_018745): 5S ribosomal RNA [K01985]
* rrf (HU763_020860): 5S ribosomal RNA [K01985]
